VEGF signaling pathway - Opisthocomus hoazin (hoatzin)
KEGG pathway oha04370
Organism: Opisthocomus hoazin (hoatzin) (Eukaryotes > Animals > Birds > other Neoaves)
Genes are placed on KEGG's reference pathway by orthology. The organism may not use every step.
Class: Environmental Information Processing > Signal transduction

Interactions and regulation (reference wiring, genes placed by orthology)
  VEGFA activates KDR.
  KDR activates PLCG1/PLCG2/104335904 [PLCG1].
  PLCG1/PLCG2/104335904 [PLCG1] activates PRKCA via Diacylglycerol.

Genes
  VEGFA (104329294): vascular endothelial growth factor [K05448]
  KDR (104334922): LOW QUALITY PROTEIN: vascular endothelial growth factor receptor 2 [K05098; EC 2.7.10.1]
  104335904: 1-phosphatidylinositol 4,5-bisphosphate phosphodiesterase gamma-1-like [K01116; EC 3.1.4.11]
  PLCG1 (104336875): 1-phosphatidylinositol 4,5-bisphosphate phosphodiesterase gamma-1 [K01116; EC 3.1.4.11]
  PLCG2 (104339197): LOW QUALITY PROTEIN: 1-phosphatidylinositol 4,5-bisphosphate phosphodiesterase gamma-2 [K05859; EC 3.1.4.11]
  PRKCA (104332942): protein kinase [K02677; EC 2.7.11.13]
